One subsystem of AGORA2 Streptococcus macedonicus ACA DC 198, a genome-scale metabolic model of Streptococcus macedonicus ACA DC 198, version 2.01: 10 reactions and 9 genes.

1. N-Acetylglucosamine-6-Phosphate Deacetylase, EC 3.5.1.25
   N-acetyl-D-glucosamine 6-phosphate(2-) + H2O → Acetate + D-Glucosamine 6-phosphate  (cytosol)
   Genes: SMA_RS02290

2. Glucosamine-6-Phosphate Deaminase, EC 3.5.99.6
   D-Glucosamine 6-phosphate + H2O → D-Fructose 6-phosphate + Ammonium  (cytosol)
   Genes: SMA_RS03335

3. Glutamine-Fructose-6-Phosphate Transaminase, EC 2.6.1.16
   D-Fructose 6-phosphate + L-glutamine → D-Glucosamine 6-phosphate + L-glutamate  (cytosol)
   Genes: SMA_RS04595

4. CMP Sialic Acid Synthase, EC 2.7.7.43
   N-acetylneuraminate + CTP → CMP-N-acetyl-beta-neuraminate(2-) + Diphosphate  (cytosol)
   Genes: SMA_RS05500

5. UDP-N-Acetylglucosamine Diphosphorylase, EC 2.7.7.23
   N-Acetyl-D-glucosamine 1-phosphate + H+ + UTP → Diphosphate + UDP-N-acetyl-alpha-D-glucosamine(2-)  (cytosol)
   Genes: SMA_RS07915 and SMA_RS07915

6. UDP-N-acetylglucosamine 2-epimerase, EC 5.1.3.14
   UDP-N-acetyl-alpha-D-glucosamine(2-) ⇌ UDP-N-acetyl-D-mannosamine  (cytosol)

7. beta-1,4-N-acetylmannosaminyltransferase, EC 2.4.1.187
   UDP-N-acetyl-D-mannosamine + Undecaprenyl diphospho N-acetyl-glucosamine ⇌ N-Acetyl-beta-D-mannosaminyl-1,4-N-acetyl-D- glucosaminyldiphosphoundecaprenol + H+ + UDP  (cytosol)

8. UDP-N-Acetylglucosamine 4-Epimerase, EC 5.1.3.7
   UDP-N-acetyl-alpha-D-glucosamine(2-) ⇌ UDP-N-acetyl-D-galactosamine(2-)  (cytosol)
   Genes: SMA_RS01320

9. UDP-N-acetylglucosamine 1-carboxyvinyltransferase (EC 2.5.1.7)
   Phosphoenolpyruvate + UDP-N-acetyl-alpha-D-glucosamine(2-) ⇌ phosphate + UDP-N-acetyl-3-O-(1-carboxyvinyl)-D-glucosamine  (cytosol)
   Genes: SMA_RS03685 or SMA_RS03790

10. UDPgalactopyranose mutase, EC 5.4.99.9
   UDP-D-galactose(2-) → UDP-D-galacto-1,4-furanose  (cytosol)
   Genes: SMA_RS04390

Subsystem: Aminosugar metabolism